Nucleotide Metabolism in Paenibacillus borealis DSM 13188
Subsystem of EMBL GEMs Paenibacillus borealis DSM 13188, a genome-scale metabolic model of Paenibacillus borealis DSM 13188. It holds 5 reactions and 4 genes.
The model file names no subsystems; reactions are grouped by the subsystem or pathway that their identifiers have in BiGG, VMH, KEGG or MetaCyc, so a group may be only a fragment of its pathway.

1. Adenylate kinase (Inorganic triphosphate), EC 2.7.4.3
   AMP + Inorganic triphosphate ⇌ ADP + Diphosphate  (cytosol)
   Genes: WP_042217899.1

2. CTP synthase  NH3, EC 6.3.4.2
   ATP + Ammonium + UTP → ADP + CTP + 2 H+ + Phosphate  (cytosol)
   Genes: WP_042209991.1

3. 5-Methylcytosine aminohydrolase, EC 3.5.4.1
   H+ + H2O + 5-Methylcytosine ⇌ Ammonium + Thymine  (cytosol)
   Genes: WP_042209966.1

4. Nicotinamide adenine dinucleotide phosphate cyclase
   Nicotinamide adenine dinucleotide phosphate → NMN + 3',5'-cyclic adenosine monophosphate-2'-phosphate  (cytosol)
   Genes: WP_042212878.1

5. 3',5'-cyclic adenylate-2'-phosphate 2'-phosphatase
   H2O + 3',5'-cyclic adenosine monophosphate-2'-phosphate → CAMP + H+ + Phosphate  (cytosol)